Gut microbiome atlas model msp_0756: Phenylpropanoid biosynthesis
Organism: unclassified Blautia (metagenomic species pangenome msp_0756)
4 reactions.
The model file names no subsystems; reactions are grouped by the subsystem or pathway that their identifiers have in BiGG, VMH, KEGG or MetaCyc, so a group may be only a fragment of its pathway.

1. phenylacrylic acid decarboxylase, EC 4.1.1.-
   H+ + 4-Coumarate -> CO2 + 4-Vinylphenol  (cytosol)

2. rxn02415, EC 4.1.1.-
   H+ + Caffeate -> CO2 + 3,4-Dihydroxystyrene  (cytosol)

3. beta-D-Glucosyl-2-coumarinate glucohydrolase, EC 3.2.1.21
   H2O + beta-D-Glucosyl-2-coumarinate -> D-Glucose + 2-Coumarinate  (cytosol)

4. S-adenosyl-L-methionine:caffeoyl-CoA 3-O-methyltransferase, EC 2.1.1.104
   S-Adenosyl-L-methionine + 5-Hydroxyferuloyl-CoA <-> S-Adenosyl-homocysteine + H+ + Sinapoyl-CoA  (cytosol)